One subsystem of EMBL GEMs Borreliella valaisiana Tom4006, a genome-scale metabolic model of Borreliella valaisiana Tom4006: 11 reactions and 6 genes.
The model file names no subsystems; reactions are grouped by the subsystem or pathway that their identifiers have in BiGG, VMH, KEGG or MetaCyc, so a group may be only a fragment of its pathway.

1. Sedoheptulose 1,7-bisphosphate D-glyceraldehyde-3-phosphate-lyase, EC 4.1.2.13
   Sedoheptulose 1,7-bisphosphate <-> Dihydroxyacetone phosphate + D-Erythrose 4-phosphate  (cytosol)
   Genes: WP_044006602.1

2. Transaldolase, EC 2.2.1.2
   Glyceraldehyde 3-phosphate + Sedoheptulose 7-phosphate <-> D-Erythrose 4-phosphate + D-Fructose 6-phosphate  (cytosol)

3. Transketolase, EC 2.2.1.1
   D-Erythrose 4-phosphate + D-Xylulose 5-phosphate <-> D-Fructose 6-phosphate + Glyceraldehyde 3-phosphate  (cytosol)

4. Transketolase, EC 2.2.1.1
   Alpha-D-Ribose 5-phosphate + D-Xylulose 5-phosphate <-> Glyceraldehyde 3-phosphate + Sedoheptulose 7-phosphate  (cytosol)

5. Glucose 6-phosphate dehydrogenase, EC 1.1.1.49
   D-Glucose 6-phosphate + NADP+ <-> 6-phospho-D-glucono-1,5-lactone + H+ + NADPH  (cytosol)
   Genes: WP_006069007.1

6. 6-phosphogluconolactonase, EC 3.1.1.31
   6-phospho-D-glucono-1,5-lactone + H2O -> 6-Phospho-D-gluconate + H+  (cytosol)
   Genes: WP_006068309.1

7. Phosphogluconate dehydrogenase, EC 1.1.1.44
   6-Phospho-D-gluconate + NADP+ -> CO2 + NADPH + D-Ribulose 5-phosphate  (cytosol)
   Genes: WP_044006709.1

8. Ribose-5-phosphate isomerase, EC 5.3.1.6
   Alpha-D-Ribose 5-phosphate <-> D-Ribulose 5-phosphate  (cytosol)
   Genes: WP_006068483.1

9. Glucose 6 phosphate isomerase, EC 5.3.1.9
   D-Glucose 6-phosphate <-> Beta D glucose 6 phosphate  (cytosol)
   Genes: WP_044006871.1

10. Beta-D-Glucose-6-phosphate NADP+ 1-oxoreductase, EC 1.1.1.49
   NADP+ + Beta D glucose 6 phosphate -> 6-phospho-D-glucono-1,5-lactone + H+ + NADPH  (cytosol)
   Genes: WP_006069007.1

11. Sedoheptulose-bisphosphatase, EC 3.1.3.37
   H2O + Sedoheptulose 1,7-bisphosphate -> Phosphate + Sedoheptulose 7-phosphate  (cytosol)

Subsystem: Pentose phosphate pathway